# Glutathione metabolism - Yersinia kristensenii
KEGG pathway yki00480
Organism: Yersinia kristensenii (Prokaryotes > Bacteria > Enterobacteria > Yersinia)
Projected from a reference pathway through KEGG orthologs, so not all of it need apply to this organism.
Class: Metabolism > Metabolism of other amino acids

Glutathione biosynthesis, glutamate => glutathione (module M00118, complete in this genome):
(1) L-Glutamate => gamma-L-Glutamyl-L-cysteine. ATP + L-Glutamate + L-Cysteine <=> ADP + Orthophosphate + gamma-L-Glutamyl-L-cysteine (R00894, EC 6.3.2.2). Catalysed by glutamate---cysteine ligase: gshA (HRD70_09170).
(2) gamma-L-Glutamyl-L-cysteine => Glutathione. ATP + gamma-L-Glutamyl-L-cysteine + Glycine <=> ADP + Orthophosphate + Glutathione (R00497, EC 6.3.2.3). Catalysed by glutathione synthase: gshB (HRD70_00710).

Further reactions:
5-Oxoproline => L-Glutamate. ATP + 5-Oxoproline + 2 H2O <=> ADP + Orthophosphate + L-Glutamate (R00251, EC 3.5.2.9). Catalysed by 5-oxoprolinase (ATP-hydrolysing) subunit A: pxpA (HRD70_19725); 5-oxoprolinase (ATP-hydrolysing) subunit B: pxpB (HRD70_19735); 5-oxoprolinase (ATP-hydrolysing) subunit C: HRD70_19730.
NADPH + Glutathione disulfide => NADP+ + Glutathione. 2 Glutathione + NADP+ <=> Glutathione disulfide + NADPH + H+ (R00115, EC 1.8.1.7). Catalysed by glutathione reductase (NADPH): gorA (HRD70_03650).
Glutathione => Glutathione disulfide. Hydrogen peroxide + 2 Glutathione <=> Glutathione disulfide + 2 H2O (R00274, EC 1.11.1.9). Catalysed by glutathione peroxidase: HRD70_14660.
Glutathione => Cys-Gly + L-Glutamate. Glutathione + H2O <=> Cys-Gly + L-Glutamate (R00494, EC 3.4.19.13). Catalysed by gamma-glutamyltranspeptidase / glutathione hydrolase: ggt (HRD70_21420).
Cys-Gly => Glycine + L-Cysteine. Cys-Gly + H2O <=> L-Cysteine + Glycine (R00899, EC 3.4.11.1, 3.4.11.2, 3.4.11.23, 3.4.13.-). Catalysed by leucyl aminopeptidase: pepA (HRD70_07365); aminopeptidase N: pepN (HRD70_12700); dipeptidase D: pepD (HRD70_21655); PepB aminopeptidase: pepB (HRD70_10070).
Glutathione + L-Amino acid => (5-L-Glutamyl)-L-amino acid + Cys-Gly. Glutathione + L-Amino acid <=> Cys-Gly + (5-L-Glutamyl)-L-amino acid (R01262, EC 2.3.2.2). Catalysed by gamma-glutamyltranspeptidase / glutathione hydrolase: ggt.
RX + Glutathione => R-S-Glutathione. RX + Glutathione <=> Halide + R-S-Glutathione (R03522, EC 2.5.1.18). Catalysed by glutathione S-transferase: HRD70_12250, yfcF (HRD70_14300), gstA (HRD70_14980), HRD70_02430.
R-S-Glutathione => R-S-Cysteinylglycine + L-Glutamate. R-S-Glutathione + H2O <=> R-S-Cysteinylglycine + L-Glutamate (R03916, EC 2.3.2.2). Catalysed by gamma-glutamyltranspeptidase / glutathione hydrolase: ggt.
R-S-Cysteinylglycine => S-Substituted L-cysteine + Glycine. R-S-Cysteinylglycine + H2O <=> S-Substituted L-cysteine + Glycine (R04951, EC 3.4.11.1, 3.4.11.2, 3.4.11.23, 3.4.13.-). Catalysed by leucyl aminopeptidase: pepA; aminopeptidase N: pepN; dipeptidase D: pepD; PepB aminopeptidase: pepB.
Glutathione => Glutathione disulfide. 2 Glutathione + ROOH <=> Glutathione disulfide + H2O + ROH (R12578, EC 1.11.1.27). Catalysed by glutathione-dependent peroxiredoxin: HRD70_05150.
NADP+ => NADPH. Isocitrate + NADP+ <=> 2-Oxoglutarate + CO2 + NADPH + H+ (R00267, EC 1.1.1.42). Catalysed by isocitrate dehydrogenase: icd (HRD70_13550).
NADP+ => NADPH. 6-Phospho-D-gluconate + NADP+ <=> D-Ribulose 5-phosphate + CO2 + NADPH + H+ (R01528, EC 1.1.1.44). Catalysed by 6-phosphogluconate dehydrogenase: gndA (HRD70_18845).
NADP+ => NADPH. beta-D-Glucose 6-phosphate + NADP+ <=> D-Glucono-1,5-lactone 6-phosphate + NADPH + H+ (R02736, EC 1.1.1.363, 1.1.1.49). Catalysed by glucose-6-phosphate 1-dehydrogenase: zwf (HRD70_16710).
L-Ornithine => Putrescine. L-Ornithine <=> Putrescine + CO2 (R00670, EC 4.1.1.17). Catalysed by ornithine decarboxylase: speF (HRD70_07190), speF (HRD70_00810).
Putrescine => Spermidine. S-Adenosylmethioninamine + Putrescine <=> 5'-Methylthioadenosine + Spermidine (R01920, EC 2.5.1.16). Catalysed by spermidine synthase: speE (HRD70_08450).
Cadaverine => Aminopropylcadaverine. S-Adenosylmethioninamine + Cadaverine <=> 5'-Methylthioadenosine + Aminopropylcadaverine (R08359, EC 2.5.1.16). Catalysed by spermidine synthase: speE.

Modules complete in this genome:
Glutathione biosynthesis, glutamate => glutathione (M00118)
